# Folate biosynthesis - Chondromyces crocatus
KEGG pathway ccro00790
Organism: Chondromyces crocatus (Prokaryotes > Bacteria > Myxococcota > Chondromyces)
Derived from the reference map by orthology, which does not show that the pathway is active here.
Class: Metabolism > Metabolism of cofactors and vitamins

Tetrahydrofolate biosynthesis, GTP => THF (module M00126, partly present):
Step 1: GTP => Formamidopyrimidine nucleoside triphosphate. GTP + H2O <=> Formamidopyrimidine nucleoside triphosphate (R00428, EC 3.5.4.16). Catalysed by GTP cyclohydrolase IA: CMC5_011210.
Step 2: Formamidopyrimidine nucleoside triphosphate => 2,5-Diaminopyrimidine nucleoside triphosphate. Formamidopyrimidine nucleoside triphosphate + H2O <=> 2,5-Diaminopyrimidine nucleoside triphosphate + Formate (R05046, EC 3.5.4.16). Catalysed by GTP cyclohydrolase IA: CMC5_011210.
Step 3: 2,5-Diaminopyrimidine nucleoside triphosphate <=> 2,5-Diamino-6-(5'-triphosphoryl-3',4'-trihydroxy-2'-oxopentyl)-amino-4-oxopyrimidine (R05048, EC 3.5.4.16). Catalysed by GTP cyclohydrolase IA: CMC5_011210.
Step 4: 2,5-Diamino-6-(5'-triphosphoryl-3',4'-trihydroxy-2'-oxopentyl)-amino-4-oxopyrimidine => 7,8-Dihydroneopterin 3'-triphosphate. 7,8-Dihydroneopterin 3'-triphosphate + H2O <=> 2,5-Diamino-6-(5'-triphosphoryl-3',4'-trihydroxy-2'-oxopentyl)-amino-4-oxopyrimidine (R04639, EC 3.5.4.16). Catalysed by GTP cyclohydrolase IA: CMC5_011210.
Step 5: 7,8-Dihydroneopterin 3'-triphosphate => Dihydroneopterin phosphate. Reaction R04638. No gene is listed for this step.
Step 6: Dihydroneopterin phosphate => 7,8-Dihydroneopterin. Reaction R04621. No gene is listed for this step.
Alternative to steps 5-6: 7,8-Dihydroneopterin 3'-triphosphate => 7,8-Dihydroneopterin. 7,8-Dihydroneopterin 3'-triphosphate + 3 H2O <=> 7,8-Dihydroneopterin + 3 Orthophosphate (R04620, EC 3.1.3.1). Catalysed by alkaline phosphatase D: CMC5_026510, CMC5_028230.
Step 7: 7,8-Dihydroneopterin => 6-(Hydroxymethyl)-7,8-dihydropterin. 7,8-Dihydroneopterin <=> Glycolaldehyde + 6-(Hydroxymethyl)-7,8-dihydropterin (R03504, EC 4.1.2.25). Catalysed by 7,8-dihydroneopterin aldolase/epimerase/oxygenase: CMC5_075710.
Step 8: 6-(Hydroxymethyl)-7,8-dihydropterin => 6-Hydroxymethyl-7,8-dihydropterin diphosphate. ATP + 6-(Hydroxymethyl)-7,8-dihydropterin <=> AMP + 6-Hydroxymethyl-7,8-dihydropterin diphosphate (R03503, EC 2.7.6.3). Catalysed by 2-amino-4-hydroxy-6-hydroxymethyldihydropteridine diphosphokinase: folK (CMC5_081950).
Step 9: From the product of step 7: 6-(Hydroxymethyl)-7,8-dihydropterin => Dihydropteroate. 6-(Hydroxymethyl)-7,8-dihydropterin + 4-Aminobenzoate <=> Dihydropteroate + H2O (R03066, EC 2.5.1.15). Catalysed by dihydropteroate synthase: folP (CMC5_004120).
Step 10: From the product of step 8: 6-Hydroxymethyl-7,8-dihydropterin diphosphate => Dihydropteroate. 6-Hydroxymethyl-7,8-dihydropterin diphosphate + 4-Aminobenzoate <=> Diphosphate + Dihydropteroate (R03067, EC 2.5.1.15). Catalysed by dihydropteroate synthase: folP.
Step 11: Dihydropteroate => Dihydrofolate. ATP + Dihydropteroate + L-Glutamate <=> ADP + Orthophosphate + Dihydrofolate (R02237, EC 6.3.2.12, 6.3.2.17). Catalysed by dihydrofolate synthase / folylpolyglutamate synthase: CMC5_029180.
Step 12: Dihydrofolate <=> Tetrahydrofolate. Reaction R00936 or R00939. No gene is listed for this step.

PreQ1 biosynthesis, GTP => 7-Aminomethyl-7-deazaguanine (module M00988, partly present):
Step 1: GTP => Formamidopyrimidine nucleoside triphosphate. Reaction R00428 (CMC5_011210), as in step 1 of module M00126.
Step 2: Formamidopyrimidine nucleoside triphosphate => 2,5-Diaminopyrimidine nucleoside triphosphate. Reaction R05046 (CMC5_011210), as in step 2 of module M00126.
Step 3: 2,5-Diaminopyrimidine nucleoside triphosphate => 2,5-Diamino-6-(5'-triphosphoryl-3',4'-trihydroxy-2'-oxopentyl)-amino-4-oxopyrimidine. Reaction R05048 (CMC5_011210), as in step 3 of module M00126.
Step 4: 2,5-Diamino-6-(5'-triphosphoryl-3',4'-trihydroxy-2'-oxopentyl)-amino-4-oxopyrimidine => 7,8-Dihydroneopterin 3'-triphosphate. Reaction R04639 (CMC5_011210), as in step 4 of module M00126.
Step 5: 7,8-Dihydroneopterin 3'-triphosphate => 6-Carboxy-5,6,7,8-tetrahydropterin. 7,8-Dihydroneopterin 3'-triphosphate + H2O <=> 6-Carboxy-5,6,7,8-tetrahydropterin + Acetaldehyde + Triphosphate (R09959, EC 4.1.2.50). Catalysed by 6-pyruvoyltetrahydropterin/6-carboxytetrahydropterin synthase: CMC5_001100.
Step 6: 6-Carboxy-5,6,7,8-tetrahydropterin => 7-Carboxy-7-carbaguanine. 6-Carboxy-5,6,7,8-tetrahydropterin <=> 7-Carboxy-7-carbaguanine + Ammonia (R10002, EC 4.3.99.3). Catalysed by 7-carboxy-7-deazaguanine synthase: queF (CMC5_029290).
Step 7: 7-Carboxy-7-carbaguanine => 7-Cyano-7-carbaguanine. Reaction R09978. No gene is listed for this step.
Step 8: 7-Cyano-7-carbaguanine => 7-Aminomethyl-7-carbaguanine. Reaction R07605. No gene is listed for this step.

Further reactions:
GTP => 2,5-Diamino-6-(5-phospho-D-ribosylamino)pyrimidin-4(3H)-one. GTP + 4 H2O <=> Formate + 2,5-Diamino-6-(5-phospho-D-ribosylamino)pyrimidin-4(3H)-one + 2 Orthophosphate (R00425, EC 3.5.4.25). Catalysed by GTP cyclohydrolase II: CMC5_013430, ribA (CMC5_034040); 3,4-dihydroxy 2-butanone 4-phosphate synthase / GTP cyclohydrolase II: ribB (CMC5_076350).
7,8-Dihydroneopterin 3'-triphosphate => 6-Pyruvoyltetrahydropterin. 7,8-Dihydroneopterin 3'-triphosphate <=> 6-Pyruvoyltetrahydropterin + Triphosphate (R04286, EC 4.2.3.12). Catalysed by 6-pyruvoyltetrahydropterin/6-carboxytetrahydropterin synthase: CMC5_001100.
GTP => (8S)-3',8-Cyclo-7,8-dihydroguanosine 5'-triphosphate. GTP + S-Adenosyl-L-methionine + Reduced acceptor <=> (8S)-3',8-Cyclo-7,8-dihydroguanosine 5'-triphosphate + 5'-Deoxyadenosine + L-Methionine + Acceptor (R09394, EC 4.1.99.22). Catalysed by GTP 3',8-cyclase: CMC5_056850.
Molybdopterin => Adenylated molybdopterin. ATP + Molybdopterin <=> Diphosphate + Adenylated molybdopterin (R09726, EC 2.7.7.75). Catalysed by molybdopterin adenylyltransferase: moaB (CMC5_038690).
Adenylated molybdopterin => Molybdoenzyme molybdenum cofactor. Adenylated molybdopterin + Molybdate <=> Molybdoenzyme molybdenum cofactor + AMP + H2O (R09735, EC 2.10.1.1). Catalysed by molybdopterin molybdotransferase: CMC5_011270, moeA (CMC5_011280), moaA (CMC5_038680).
7,8-Dihydroneopterin => 7,8-Dihydroxanthopterin. 7,8-Dihydroneopterin + Oxygen <=> 7,8-Dihydroxanthopterin + Formate + Glycolaldehyde (R11037, EC 1.13.11.81). Catalysed by 7,8-dihydroneopterin aldolase/epimerase/oxygenase: CMC5_075710.
7,8-Dihydroneopterin <=> 7,8-Dihydromonapterin (R11073, EC 5.1.99.8). Catalysed by 7,8-dihydroneopterin aldolase/epimerase/oxygenase: CMC5_075710.
Tetrahydrofolate <=> THF-L-glutamate. ATP + Tetrahydrofolate + L-Glutamate <=> ADP + Orthophosphate + THF-L-glutamate (R00942, EC 6.3.2.17). Catalysed by dihydrofolate synthase / folylpolyglutamate synthase: CMC5_029180.
6-Pyruvoyltetrahydropterin => 6-Lactoyl-5,6,7,8-tetrahydropterin. 6-Lactoyl-5,6,7,8-tetrahydropterin + NADP+ <=> 6-Pyruvoyltetrahydropterin + NADPH + H+ (R04285, EC 1.1.1.184). Catalysed by carbonyl reductase 1: CMC5_043940.
4a-Hydroxytetrahydrobiopterin => Dihydrobiopterin. 4a-Hydroxytetrahydrobiopterin <=> Dihydrobiopterin + H2O (R04734, EC 4.2.1.96). Catalysed by 4a-hydroxytetrahydrobiopterin dehydratase: phhB (CMC5_065110).
7,8-Dihydrobiopterin => Tetrahydrobiopterin. Tetrahydrobiopterin + NADP+ <=> 7,8-Dihydrobiopterin + NADPH + H+ (R11765, EC 1.5.1.33). Catalysed by pteridine reductase: CMC5_021140, CMC5_048810.
Sepiapterin => 7,8-Dihydrobiopterin. 7,8-Dihydrobiopterin + NADP+ <=> Sepiapterin + NADPH + H+ (R02975, EC 1.1.1.184). Catalysed by carbonyl reductase 1: CMC5_043940.
Molybdoenzyme molybdenum cofactor => Guanylyl molybdenum cofactor. Molybdoenzyme molybdenum cofactor + GTP <=> Guanylyl molybdenum cofactor + Diphosphate (R11581, EC 2.7.7.77). Catalysed by molybdenum cofactor guanylyltransferase: CMC5_011290.
Molybdoenzyme molybdenum cofactor => Cytidylyl molybdenum cofactor. Molybdoenzyme molybdenum cofactor + CTP <=> Cytidylyl molybdenum cofactor + Diphosphate (R11582, EC 2.7.7.76). Catalysed by molybdenum cofactor cytidylyltransferase: CMC5_073950, CMC5_083430.
Biopterin => Tetrahydrobiopterin. Tetrahydrobiopterin + 2 NADP+ <=> Biopterin + 2 NADPH + 2 H+ (R01812, EC 1.5.1.33). Catalysed by pteridine reductase: CMC5_021140, CMC5_048810.
Biopterin => 7,8-Dihydrobiopterin. 7,8-Dihydrobiopterin + NADP+ <=> Biopterin + NADPH + H+ (R12644, EC 1.5.1.33). Catalysed by pteridine reductase: CMC5_021140, CMC5_048810.
THF-polyglutamate <=> THF-polyglutamate. ATP + THF-polyglutamate(n) + L-Glutamate <=> ADP + Orthophosphate + THF-polyglutamate(n+1) (R04241, EC 6.3.2.17). Catalysed by dihydrofolate synthase / folylpolyglutamate synthase: CMC5_029180.

Compounds on the reference map, across all species:
GTP; Tetrahydrofolate; 5-Phospho-alpha-D-ribose 1-diphosphate; 4-Hydroxybenzoate; Chorismate; Glycolaldehyde; Dihydrobiopterin; Tetrahydrobiopterin; Dihydrofolate; Folate; 4-Aminobenzoate; Sepiapterin; Dihydropteroate; 5,6,7,8-Tetrahydromethanopterin; 6-(Hydroxymethyl)-7,8-dihydropterin; 2,5-Diamino-6-(5-phospho-D-ribosylamino)pyrimidin-4(3H)-one; Pyrimidodiazepine; 7,8-Dihydrobiopterin; THF-polyglutamate; 6-Pyruvoyltetrahydropterin; 6-Lactoyl-5,6,7,8-tetrahydropterin; 6-Hydroxymethyl-7,8-dihydropterin diphosphate; 7,8-Dihydroneopterin; 7,8-Dihydroneopterin 3'-triphosphate; Formamidopyrimidine nucleoside triphosphate; 2,5-Diaminopyrimidine nucleoside triphosphate; Molybdopterin; Dihydroneopterin phosphate; Neopterin; 7,8-Dihydromethanopterin; 2,5-Diamino-6-(5'-triphosphoryl-3',4'-trihydroxy-2'-oxopentyl)-amino-4-oxopyrimidine; Biopterin; THF-L-glutamate; 4-Amino-4-deoxychorismate; 4a-Hydroxytetrahydrobiopterin; 7-Cyano-7-carbaguanine; 7-Aminomethyl-7-carbaguanine; Molybdoenzyme molybdenum cofactor; Precursor Z; Tetrahydrosarcinapterin; Adenylated molybdopterin; Guanylyl molybdenum cofactor; 6-Carboxy-5,6,7,8-tetrahydropterin; 7-Carboxy-7-carbaguanine; L-threo-Tetrahydrobiopterin; 4-(beta-D-Ribofuranosyl)aniline 5'-phosphate; N-[(7,8-Dihydropterin-6-yl)methyl]-4-(beta-D-ribofuranosyl)aniline 5'-phosphate; 7,8-Dihydroneopterin 2'-phosphate; 7,8-Dihydroneopterin 2',3'-cyclic phosphate; 5,6,7,8-Tetrahydromonapterin; 7,8-Dihydromonapterin; 7,8-Dihydroxanthopterin; 7,8-Dihydromonapterin 3'-triphosphate; 4-(beta-D-Ribofuranosyl)phenol 5'-phosphate; (8S)-3',8-Cyclo-7,8-dihydroguanosine 5'-triphosphate; Cytidylyl molybdenum cofactor; Thio-molybdenum cofactor; 6-(1'-Hydroxy-2'-oxopropyl)-tetrahydropterin

Related pathways:
Purine metabolism; Benzoate degradation; Phenylalanine, tyrosine and tryptophan biosynthesis; One carbon pool by folate; Methane metabolism
